One subsystem of EMBL GEMs Azorhizobium caulinodans ORS 571, a genome-scale metabolic model of Azorhizobium caulinodans ORS 571: 9 reactions and 4 genes.
The model file names no subsystems; reactions are grouped by the subsystem or pathway that their identifiers have in BiGG, VMH, KEGG or MetaCyc, so a group may be only a fragment of its pathway.

1. Aldehyde dehydrogenase  propanal  NAD
   H2O + NAD+ + Propanal => 2 H+ + NADH + Propionate (n-C3:0)  (cytosol)
   Genes: WP_012171428.1

2. Aldehyde dehydrogenase  aminoacetaldehyde  NAD
   H2O + NAD+ + Aminoacetaldehyde => Glycine + H+ + NADH  (cytosol)
   Genes: WP_012171428.1

3. Aldehyde dehydrogenase  hexanal  NAD, EC 1.2.1.3, 1.2.1.36, 1.2.1.48
   H2O + NAD+ + Hexanal => 2 H+ + Hexanoate (n-C6:0) + NADH  (cytosol)
   Genes: WP_012171428.1

4. FORAMD, EC 3.5.1.49
   H2O + Formamide => Formate + Ammonium  (cytosol)
   Genes: WP_012170043.1

5. Galactarate dehydratase, EC 4.2.1.42
   D Galactarate => H2O + 5 Dehydro 4 deoxy D glucarate  (cytosol)
   Genes: WP_043879355.1

6. 5 dehydro 4 deoxyglucarate aldolase, EC 4.1.2.20
   5 Dehydro 4 deoxy D glucarate => Pyruvate + 2 Hydroxy 3 oxopropanoate  (cytosol)

7. 2 hydroxy 3 oxopropionate reductase  NAD, EC 1.1.1, 1.1.1.60
   (R)-Glycerate + NAD+ <=> H+ + NADH + 2 Hydroxy 3 oxopropanoate  (cytosol)

8. Inositol catabolic reactions  lumped
   ATP + 2-Inosose => ADP + Dihydroxyacetone phosphate + 2 H+ + Malonate semialdehyde  (cytosol)

9. Maltodextrin glucosidase  dextrin
   2 H2O + Dextrin => 2 D-Glucose  (cytosol)
   Genes: WP_043879679.1

Genes: WP_012171428.1, WP_012170043.1, WP_043879355.1, WP_043879679.1

Subsystem: Carbohydrates and related molecules